Organism: Cohnella nanjingensis. Proteins placed by automatic annotation (unreviewed entries).

Member: N-acetylglucosaminyldiphosphoundecaprenol N-acetyl-beta-D-mannosaminyltransferase (EC 2.4.1.187). Genes: H7C19_07900 (A0A7X0RNB0)
  UDP-N-acetyl-alpha-D-mannosamine + N-acetyl-alpha-D-glucosaminyl-di-trans,octa-cis-undecaprenyl diphosphate = N-acetyl-beta-D-mannosaminyl-(1->4)-N-acetyl-alpha-D-glucosaminyl di-trans,octa-cis-undecaprenyl diphosphate + UDP + H(+) [RHEA:16053]

Pathway: teichoic acid biosynthesis (cell wall biogenesis) in Cohnella nanjingensis.
